GMP biosynthesis in Chitinibacter bivalviorum

Class: Purine metabolism. Proteins placed by automatic annotation (unreviewed entries).

Sub-pathway: GMP from XMP (L-Gln route)
Step 1 of 1: GMP synthase (glutamine-hydrolyzing) (EC 6.3.5.2). Genes: guaA (HQ393_08260, A0A7H9BI72)
  XMP + L-glutamine + ATP + H2O = GMP + L-glutamate + AMP + diphosphate + 2 H(+) [RHEA:11680]
